UDP-alpha-D-glucuronate biosynthesis in Salibacterium salarium

Class: Nucleotide-sugar biosynthesis. Proteins placed by automatic annotation (unreviewed entries).

Sub-pathway: UDP-alpha-D-glucuronate from UDP-alpha-D-glucose
Step 1 of 1: UDP-glucose 6-dehydrogenase (EC 1.1.1.22). Genes: D7Z54_00785 (A0A3R9WWM9), D7Z54_29535 (A0A428MUF6), D7Z54_10115 (A0A428N597)
  UDP-alpha-D-glucose + 2 NAD(+) + H2O = UDP-alpha-D-glucuronate + 2 NADH + 3 H(+) [RHEA:23596]
